Organism: Oryza meridionalis
Source: PlantRegMap
Method: promoter scan with the factor's binding motif, no further support

Genes with the motif in their promoter (175):
NCRNA_1264 NCRNA_158 NCRNA_2055 NCRNA_7004 NCRNA_7159 NCRNA_982 OMERI01G04140 OMERI01G04610 OMERI01G13490 OMERI01G16780 OMERI01G19070 OMERI01G21090 OMERI01G21390 OMERI01G24890 OMERI01G29630 OMERI01G31300 OMERI01G32380 OMERI01G32650 OMERI01G34360 OMERI01G37280 OMERI01G39640 OMERI01G40910 OMERI01G41860 OMERI02G02800 OMERI02G02810
OMERI02G04250 OMERI02G07700 OMERI02G09220 OMERI02G09440 OMERI02G11000 OMERI02G11330 OMERI02G15370 OMERI02G15960 OMERI02G16760 OMERI02G17600 OMERI02G18230 OMERI02G21230 OMERI02G22630 OMERI02G22670 OMERI02G24920 OMERI02G24950 OMERI02G25370 OMERI02G26930 OMERI02G32950 OMERI02G33590 OMERI02G33610 OMERI02G36200 OMERI03G03070 OMERI03G06480 OMERI03G07000
OMERI03G07730 OMERI03G09830 OMERI03G18110 OMERI03G20110 OMERI03G22060 OMERI03G28010 OMERI03G30380 OMERI03G30650 OMERI03G30660 OMERI03G34030 OMERI03G34110 OMERI03G35220 OMERI03G35550 OMERI03G36540 OMERI04G04740 OMERI04G07380 OMERI04G09470 OMERI04G09490 OMERI04G10230 OMERI04G10500 OMERI04G11010 OMERI04G12850 OMERI04G13870 OMERI04G14550 OMERI04G14960
OMERI04G16800 OMERI04G17480 OMERI04G18440 OMERI04G18940 OMERI04G19390 OMERI04G20440 OMERI04G21580 OMERI04G25810 OMERI05G01100 OMERI05G03070 OMERI05G03580 OMERI05G04430 OMERI05G04460 OMERI05G04790 OMERI05G05670 OMERI05G07390 OMERI05G07670 OMERI05G10560 OMERI05G14940 OMERI05G23330 OMERI05G23580 OMERI06G02000 OMERI06G02410 OMERI06G02630 OMERI06G02790
OMERI06G03280 OMERI06G03650 OMERI06G03660 OMERI06G05030 OMERI06G07420 OMERI06G08220 OMERI06G10050 OMERI06G11140 OMERI06G11290 OMERI06G11880 OMERI06G12990 OMERI06G15400 OMERI06G16490 OMERI06G17720 OMERI06G20420 OMERI06G21270 OMERI06G24360 OMERI06G25690 OMERI06G27670 OMERI07G05800 OMERI07G08000 OMERI07G09180 OMERI07G11310 OMERI07G13650 OMERI07G14310
OMERI07G15370 OMERI07G17360 OMERI07G19210 OMERI07G19220 OMERI08G01240 OMERI08G03240 OMERI08G03250 OMERI08G05890 OMERI08G06100 OMERI08G07820 OMERI08G09110 OMERI08G13220 OMERI08G18150 OMERI08G18370 OMERI08G18860 OMERI09G01880 OMERI09G04610 OMERI09G05730 OMERI09G07360 OMERI09G10080 OMERI09G12280 OMERI09G12540 OMERI10G01850 OMERI10G01960 OMERI10G04430
OMERI10G05060 OMERI10G06110 OMERI10G10100 OMERI10G12170 OMERI11G00560 OMERI11G02410 OMERI11G03050 OMERI11G03120 OMERI11G04620 OMERI11G05730 OMERI11G07440 OMERI11G14160 OMERI11G14280 OMERI11G16650 OMERI11G18750 OMERI12G01980 OMERI12G02410 OMERI12G03590 OMERI12G04830 OMERI12G05660 OMERI12G05890 OMERI12G09420 OMERI12G13060 OMERI12G13780 TRNA_114

Regulon: OMERI06G13610 targets
